Organism: Lotus japonicus
Source: MapMan bin assignment (MapMan store resource 543)

Genes assigned to this bin (1):
- lotjagi5g1v0014300

MapMan bin: Protein homeostasis > ubiquitin-proteasome system > 26S proteasome > 20S core particle > alpha-type components > component alpha type-6
Identifier: 19.2.5.1.1.6
Parent bin: Protein homeostasis > ubiquitin-proteasome system > 26S proteasome > 20S core particle > alpha-type components
